Malonyl-CoA biosynthesis in Helicobacter japonicus

Class: Lipid metabolism. Proteins placed by automatic annotation (unreviewed entries).

Sub-pathway: malonyl-CoA from acetyl-CoA
Step 1 of 1: biotin carboxylase (EC 6.3.4.14). Genes: LS65_008310 (A0A4U8TMN5), LS65_005655 (A0A4U8TP18)
  N(6)-biotinyl-L-lysyl-[protein] + hydrogencarbonate + ATP = N(6)-carboxybiotinyl-L-lysyl-[protein] + ADP + phosphate + H(+) [RHEA:13501]
Step 1 of 1: acetyl-CoA carboxytransferase (EC 2.1.3.15). Genes: accA (LS65_003585, A0A4U8TNQ2), accD (LS65_001990, A0A4U8TQ17)
  N(6)-carboxybiotinyl-L-lysyl-[protein] + acetyl-CoA = N(6)-biotinyl-L-lysyl-[protein] + malonyl-CoA [RHEA:54728]
